One subsystem of AGORA2 Lachnospiraceae nov ERR2221187, a genome-scale metabolic model of Lachnospiraceae nov ERR2221187, version 2.01: 8 reactions and 14 genes.
Reactions are grouped by the subsystem they have in other AGORA2 strains.

1. 4-amino-5-hydroxymethyl-2-methylpyrimidine synthetase
   5-amino-1-(5-phospho-D-ribosyl)imidazole + H2O => 4-Amino-5-hydroxymethyl-2-methylpyrimidine + glycolaldehyde + 0.5 O2 + phosphate  (cytoplasm)
   Genes: ERR2221187.contigs.RAST.CDS.18

2. hydroxymethylpyrimidine kinase (ATP), EC 2.7.1.49
   4-Amino-5-hydroxymethyl-2-methylpyrimidine + ATP => 4-Amino-2-methyl-5-phosphomethylpyrimidine + ADP + H+  (cytoplasm)
   Genes: ERR2221187.contigs.RAST.CDS.17

3. phosphomethylpyrimidine kinase, EC 2.7.4.7
   4-Amino-2-methyl-5-phosphomethylpyrimidine + ATP => 2-Methyl-4-amino-5-hydroxymethylpyrimidine diphosphate + ADP  (cytoplasm)
   Genes: ERR2221187.contigs.RAST.CDS.17

4. thiamine-phosphate diphosphorylase, EC 2.5.1.3
   2-Methyl-4-amino-5-hydroxymethylpyrimidine diphosphate + 4-Methyl-5-(2-phosphoethyl)-thiazole + H+ => Diphosphate + Thiamin monophosphate  (cytoplasm)
   Genes: ERR2221187.contigs.RAST.CDS.16

5. 4-amino-2-methyl-5-phosphomethylpyrimidine synthetase
   5-amino-1-(5-phospho-D-ribosyl)imidazole + H2O + NAD+ => 4-Amino-2-methyl-5-phosphomethylpyrimidine + 2 Formate + 3 H+ + NADH  (cytoplasm)

6. hydroxyethylthiazole kinase, EC 2.7.1.50
   4-Methyl-5-(2-hydroxyethyl)-thiazole + ATP => 4-Methyl-5-(2-phosphoethyl)-thiazole + ADP + H+  (cytoplasm)
   Genes: ERR2221187.contigs.RAST.CDS.15 or ERR2221187.contigs.RAST.CDS.597

7. thiazole phosphate synthesis
   ATP + L-cysteine + 1-deoxy-D-xylulose 5-phosphate + L-tyrosine => 4-Hydroxy-benzyl alcohol + 4-Methyl-5-(2-phosphoethyl)-thiazole + L-alanine + AMP + CO2 + H2O + H+ + Diphosphate  (cytoplasm)
   Genes: ERR2221187.contigs.RAST.CDS.3032 and ERR2221187.contigs.RAST.CDS.878 and unknown genes and (ERR2221187.contigs.RAST.CDS.3031 or ERR2221187.contigs.RAST.CDS.879) and (ERR2221187.contigs.RAST.CDS.2509 or ERR2221187.contigs.RAST.CDS.333 or ERR2221187.contigs.RAST.CDS.288 or ERR2221187.contigs.RAST.CDS.2667)

8. Thiamin Pyrophosphokinase (Ec 2.7.6.2)
   ATP + Thiamin => AMP + H+ + Thiamine diphosphate  (cytoplasm)
   Genes: ERR2221187.contigs.RAST.CDS.1086

Genes: ERR2221187.contigs.RAST.CDS.18, ERR2221187.contigs.RAST.CDS.15, ERR2221187.contigs.RAST.CDS.597, ERR2221187.contigs.RAST.CDS.17, ERR2221187.contigs.RAST.CDS.3032, ERR2221187.contigs.RAST.CDS.878, ERR2221187.contigs.RAST.CDS.3031, ERR2221187.contigs.RAST.CDS.879, ERR2221187.contigs.RAST.CDS.2509, ERR2221187.contigs.RAST.CDS.333, ERR2221187.contigs.RAST.CDS.288, ERR2221187.contigs.RAST.CDS.2667, ERR2221187.contigs.RAST.CDS.1086, ERR2221187.contigs.RAST.CDS.16

Subsystem: Thiamine metabolism